Organism: Methylobacterium nodulans ORS 2060. Proteins placed by automatic annotation (unreviewed entries).

Member: starch synthase (EC 2.4.1.21). Genes: glgA (Mnod_5269, B8ILB6)
  [(1->4)-alpha-D-glucosyl](n) + ADP-alpha-D-glucose = [(1->4)-alpha-D-glucosyl](n+1) + ADP + H(+) [RHEA:18189]
Other members. Genes: glgB (Mnod_7545, B8IPI9)

Pathway: glycogen biosynthesis (glycan biosynthesis) in Methylobacterium nodulans ORS 2060.
